Carbohydrate-active enzymes of one genome, by CAZy family (locus or protein name [GenBank protein]).
Glycoside Hydrolases (GH) in 39 proteins; GlycosylTransferases (GT) in 24 proteins; Polysaccharide Lyases (PL) in 2 proteins; Carbohydrate Esterases (CE) in 5 proteins; Auxiliary Activitys (AA) in 2 proteins; Carbohydrate-Binding Modules (CBM) in 19 proteins

GH1
  VC0395_A1165 [ABQ20267.1]
GH2
  VC0395_A1917 [ABQ20296.1]
GH3
  VC0395_A0223 [ABQ20198.1]
GH4
  VC0395_A0903 [ABQ20653.1]
GH9
  VC0395_A0144 [ABQ19717.1]
GH13
  VC0395_0377 [ABQ18335.1]
  VC0395_0979 [ABQ18339.1]
  VC0395_A0433 [ABQ20086.1]
  VC0395_A2273 (probable fragment) [ABQ20504.1]
GH18+CBM5
  VC0395_0106 (ChiA-2) [ABQ18833.1]
  VC0395_A0592 [ABQ21063.1]
GH19+CBM5
  VC0395_A0298 [ABQ20901.1]
GH20
  VC0395_A1809 [ABQ19777.1]
  VC0395_A0142 [ABQ20734.1]
GH23
  VC0395_A0230 [ABQ19625.1]
  VC0395_A0392 [ABQ20649.1]
  VC0395_A0001 [ABQ21012.1]
GH23+CBM50+CBM50+CBM50
  VC0395_A1829 [ABQ20226.1]
GH24
  VC0395_1046 [ABQ18718.1]
GH32
  VC0395_0599 [ABQ18842.1]
GH36
  VC0395_A1295 [ABQ20108.1]
GH73
  VC0395_A1784 [ABQ20060.1]
GH77
  VC0395_0118 [ABQ18427.1]
GH94
  VC0395_A0141 [ABQ19676.1]
GH102
  VC0395_A1899 [ABQ19564.1]
GH103
  VC0395_A1543 [ABQ20096.1]
GH108
  VC0395_A0666 [ABQ21837.1]
  VC0395_A0771 [ACP09277.1]
GH186
  VC0395_A0907 (MdoG) [ACP09415.1]
GHnc
  VC0395_A1041 [ABQ20968.1]
  VC0395_A1603 [ABQ21021.1]
  VC395_2132 [ACP10124.1]
  VC0395_A0471 [ABQ19639.1]
  VC395_0963 [ACP08975.1]
GT1
  VC0395_A2062 [ABQ19481.1]
GT2
  VC0395_A2605 [ABQ21107.1]
  VC0395_A0906 [ABQ21968.1]
GT4
  VC0395_A0444 [ABQ20064.1]
  VC0395_A0450 [ABQ20234.1]
  VC0395_A2637 [ABQ21214.1]
  VC395_0288 (RfbV) [ACP08312.1]
GT4+CE4
  VC0395_A2619 [ABQ21769.1]
GT5
  VC0395_A1329 [ABQ19573.1]
GT9
  VC0395_A2616 [ABQ19517.1]
  VC0395_A2606 [ABQ20204.1]
  VC0395_A2604 [ABQ21743.1]
GT19
  VC0395_A1838 [ABQ20419.1]
GT26
  VC0395_A0452 [ABQ21846.1]
GT28
  VC0395_A1979 [ABQ21490.1]
GT30
  VC0395_A2613 [ABQ21952.1]
GT32
  VC0395_A2614 [ABQ19461.1]
GT35
  VC0395_0119 [ABQ18683.1]
GT51
  VC0395_A2212 [ABQ20712.1]
  VC0395_A0131 [ABQ20886.1]
GT119
  VC0395_A0472 (RodA) [ABQ20464.1]
  VC0395_A1980 (FtsW) [ACP10506.1]
GT121
  VC0395_A2617 [ACP08294.1]
GTnc
  VC395_1440 [ACP09448.1]
PLnc
  VC0395_A0454 [ABQ19847.1]
  VC395_0945 [ACP08957.1]
CE4+CBM12+CBM12
  VC0395_A0899 [ABQ21524.1]
CE9
  VC0395_A0515 [ABQ20539.1]
  VC0395_A1380 [ABQ21330.1]
CE11
  VC0395_A1974 [ABQ22015.1]
AA10+CBM5
  VC0395_1137 [ABQ18730.1]
AA10+CBM73
  VC0395_0423 [ABQ18997.1]
CBM5+CBM73+GH18
  VC0395_A1540 [ABQ21983.1]
CBM5+GH18
  VC0395_0638 [ABQ19091.1]
CBM40+GH33+CBMnc+GH33
  VC0395_A1381 [ABQ19703.1]
CBM41+CBM41
  VC0395_A2272 (partial) [ABQ21086.1]
CBM48+GH13
  VC0395_0212 [ABQ18364.1]
  VC0395_0117 [ABQ18783.1]
CBM50
  VC0395_A2472 [ABQ20882.1]
  VC0395_A0061 (NlpD) [ABQ20294.1]
CBM50+CBM50+CBM50
  VC395_0387 (AmiB) [ACP08410.1]
  VC0395_A2755 (AmiB) [ABQ22104.1]

This is Vibrio cholerae O395.